# Vitamin digestion and absorption - Chondrus crispus (carragheen)
KEGG pathway ccp04977
Organism: Chondrus crispus (carragheen) (Eukaryotes > Plants > Red algae > Florideophyceae)
The steps and any description are KEGG's general ones. This genome's genes are matched to them by orthology.
Only part of this genome's gene assignments is listed here.
Class: Organismal Systems > Digestive system

[Genes]
CHC_T00000803001: hypothetical protein [K05665; EC 7.6.2.3]
CHC_T00004252001: hypothetical protein [K05665; EC 7.6.2.3]
CHC_T00007927001: hypothetical protein [K05678; EC 7.6.2.8]
